Organism: Haloactinopolyspora alba. Proteins placed by automatic annotation (unreviewed entries).

Sub-pathway: FAD from FMN
Step 1 of 1: FAD synthase (EC 2.7.7.2); riboflavin kinase (EC 2.7.1.26). Genes: CLV30_11565 (A0A2P8DV86)
  FMN + ATP + H(+) = FAD + diphosphate [RHEA:17237]
  riboflavin + ATP = FMN + ADP + H(+) [RHEA:14357]

Pathway: FAD biosynthesis (cofactor biosynthesis) in Haloactinopolyspora alba.
